A KEGG organism pathway
Organism: Methylobacterium mesophilicum (Prokaryotes > Bacteria > Alphaproteobacteria > Methylobacterium)
Derived from the reference map by orthology, which does not show that the pathway is active here.
Only part of this genome's gene assignments is listed here.

Genes
- ffs (MMSR116_15175): signal recognition particle 4.5S RNA [K01983]
- secA (MMSR116_19620): preprotein translocase subunit SecA [K03070; EC 7.4.2.8]
- secB (MMSR116_21075): preprotein translocase subunit SecB [K03071]
- secE (MMSR116_25615): preprotein translocase subunit SecE [K03073]
- secF (MMSR116_20335): preprotein translocase subunit SecF [K03074]
- secG (MMSR116_15350): preprotein translocase subunit SecG [K03075]
- secY (MMSR116_23190): preprotein translocase subunit SecY [K03076]
- lepB (MMSR116_12555): signal peptidase I [K03100; EC 3.4.21.89]
- ftsY (MMSR116_12995): fused signal recognition particle receptor [K03110]
- tatB (MMSR116_13870): sec-independent protein translocase protein TatB [K03117]
- tatC (MMSR116_13875): sec-independent protein translocase protein TatC [K03118]
- yajC (MMSR116_20345): preprotein translocase subunit YajC [K03210]
- yidC (MMSR116_30765): YidC/Oxa1 family membrane protein insertase [K03217]
- secD (MMSR116_20340): SecD/SecF fusion protein [K12257]

Name of this pathway: Protein export - Methylobacterium mesophilicum
KEGG pathway mmes03060
Class: Genetic Information Processing > Folding, sorting and degradation
